Organism: Acinetobacter nectaris CIP 110549. Proteins placed by automatic annotation (unreviewed entries).

Sub-pathway: L-histidine from 5-phospho-alpha-D-ribose 1-diphosphate
Step 1 of 9: ATP phosphoribosyltransferase (EC 2.4.2.17). Genes: hisG (P256_02012, V2T6K5)
  1-(5-phospho-beta-D-ribosyl)-ATP + diphosphate = 5-phospho-alpha-D-ribose 1-diphosphate + ATP [RHEA:18473]
Step 3 of 9: phosphoribosyl-AMP cyclohydrolase (EC 3.5.4.19); phosphoribosyl-ATP diphosphatase (EC 3.6.1.31). Genes: hisI (P256_01411, V2TT31)
  1-(5-phospho-beta-D-ribosyl)-5'-AMP + H2O = 1-(5-phospho-beta-D-ribosyl)-5-[(5-phospho-beta-D-ribosylamino)methylideneamino]imidazole-4-carboxamide [RHEA:20049]
  1-(5-phospho-beta-D-ribosyl)-ATP + H2O = 1-(5-phospho-beta-D-ribosyl)-5'-AMP + diphosphate + H(+) [RHEA:22828]
Step 4 of 9: 1-(5-phosphoribosyl)-5-[(5-phosphoribosylamino)methylideneamino]imidazole-4-carboxamide isomerase (EC 5.3.1.16). Genes: hisA (P256_01475, V2UTI1)
  1-(5-phospho-beta-D-ribosyl)-5-[(5-phospho-beta-D-ribosylamino)methylideneamino]imidazole-4-carboxamide = 5-[(5-phospho-1-deoxy-D-ribulos-1-ylimino)methylamino]-1-(5-phospho-beta-D-ribosyl)imidazole-4-carboxamide [RHEA:15469]
Step 5 of 9: imidazole glycerol-phosphate synthase (EC 4.3.2.10). Genes: hisF (P256_01479, V2T8A3)
  5-[(5-phospho-1-deoxy-D-ribulos-1-ylimino)methylamino]-1-(5-phospho-beta-D-ribosyl)imidazole-4-carboxamide + L-glutamine = D-erythro-1-(imidazol-4-yl)glycerol 3-phosphate + 5-amino-1-(5-phospho-beta-D-ribosyl)imidazole-4-carboxamide + L-glutamate + H(+) [RHEA:24793]
Step 5 of 9: imidazole glycerol-phosphate synthase (EC 4.3.2.10); glutaminase (EC 3.5.1.2). Genes: hisH (P256_01473, V2TMV1)
  5-[(5-phospho-1-deoxy-D-ribulos-1-ylimino)methylamino]-1-(5-phospho-beta-D-ribosyl)imidazole-4-carboxamide + L-glutamine = D-erythro-1-(imidazol-4-yl)glycerol 3-phosphate + 5-amino-1-(5-phospho-beta-D-ribosyl)imidazole-4-carboxamide + L-glutamate + H(+) [RHEA:24793]
  L-glutamine + H2O = L-glutamate + NH4(+) [RHEA:15889]
Step 6 of 9: imidazoleglycerol-phosphate dehydratase (EC 4.2.1.19). Genes: hisB (P256_01472, V2TLJ3)
  D-erythro-1-(imidazol-4-yl)glycerol 3-phosphate = 3-(imidazol-4-yl)-2-oxopropyl phosphate + H2O [RHEA:11040]
Step 7 of 9: histidinol-phosphate transaminase (EC 2.6.1.9). Genes: hisC (P256_02014, V2TQD5)
  L-histidinol phosphate + 2-oxoglutarate = 3-(imidazol-4-yl)-2-oxopropyl phosphate + L-glutamate [RHEA:23744]
Step 9 of 9: histidinol dehydrogenase (EC 1.1.1.23). Genes: hisD (P256_02013, V2URV2)
  L-histidinol + 2 NAD(+) + H2O = L-histidine + 2 NADH + 3 H(+) [RHEA:20641]

Not placed at a step:
Other members. Genes: hisZ (P256_00184, V2TZ80)

Pathway: L-histidine biosynthesis (amino-acid biosynthesis) in Acinetobacter nectaris CIP 110549.
